Organism: Chryseobacterium arachidis. Proteins placed by automatic annotation (unreviewed entries).

Member: lipid IVA 3-deoxy-D-manno-octulosonic acid transferase (EC 2.4.99.12). Genes: SAMN05443633_113100 (A0A1M5IZ31)
  lipid IVA (E. coli) + CMP-3-deoxy-beta-D-manno-octulosonate = alpha-Kdo-(2->6)-lipid IVA (E. coli) + CMP + H(+) [RHEA:28066]

Pathway: LPS core biosynthesis (bacterial outer membrane biogenesis) in Chryseobacterium arachidis.
